Organism: Carpinus fangiana
Source: MapMan bin assignment (PLAZA 5.0)

Route (3):
Cfa009733, Cfa009734, Cfa017995

Membrane juxtaposition-dependent route (3):
Cfa026272 Cfa010164 Cfa026870

Decarboxylase (1):
Cfa023268

MapMan bin: Lipid metabolism > glycerolipid biosynthesis > phosphatidylethanolamine > mitochondrial phosphatidylserine decarboxylation pathway
Identifier: 5.2.4.3
Parent bin: Lipid metabolism > glycerolipid biosynthesis > phosphatidylethanolamine
Child terms with annotated genes: Lipid metabolism > glycerolipid biosynthesis > phosphatidylethanolamine > mitochondrial phosphatidylserine decarboxylation pathway > phosphatidylserine-transfer-dependent route (3); Lipid metabolism > glycerolipid biosynthesis > phosphatidylethanolamine > mitochondrial phosphatidylserine decarboxylation pathway > membrane juxtaposition-dependent route (3); Lipid metabolism > glycerolipid biosynthesis > phosphatidylethanolamine > mitochondrial phosphatidylserine decarboxylation pathway > phosphatidylserine decarboxylase (1)
